# Glycine, serine and threonine metabolism - Burkholderia ambifaria AMMD
KEGG pathway bam00260
Organism: Burkholderia ambifaria AMMD (Prokaryotes > Bacteria > Betaproteobacteria > Burkholderia)
Genes are placed on KEGG's reference pathway by orthology. The organism may not use every step.
Class: Metabolism > Amino acid metabolism

Serine is derived from 3-phospho-D-glycerate, an intermediate of glycolysis, and glycine is derived from serine. Threonine is an essential amino acid, which animals cannot synthesize. In bacteria and plants, threonine is derived from aspartate.

## Betaine degradation, bacteria, betaine => pyruvate (module M00975, complete in this genome)
(1) Betaine => N,N-Dimethylglycine. Betaine + NADH + H+ + Oxygen <=> N,N-Dimethylglycine + NAD+ + Formaldehyde + H2O (R13016, EC 1.14.13.251). Catalysed by glycine betaine monooxygenase A: Bamb_4490; glycine betaine monooxygenase B: Bamb_4489.
(2) N,N-Dimethylglycine => Sarcosine. N,N-Dimethylglycine + 2 Oxidized ferredoxin + H2O <=> Sarcosine + Formaldehyde + 2 Reduced ferredoxin + 2 H+ (R13028, EC 1.5.7.3). Catalysed by N,N-dimethylglycine/sarcosine dehydrogenase: Bamb_4494; N,N-dimethylglycine/sarcosine dehydrogenase ferredoxin subunit: Bamb_4493; N,N-dimethylglycine/sarcosine catabolism electron transfer flavoprotein subunit alpha: Bamb_4492; N,N-dimethylglycine/sarcosine catabolism electron transfer flavoprotein subunit beta: Bamb_4491.
(3) Sarcosine => Glycine. Sarcosine + H2O + Oxygen <=> Glycine + Formaldehyde + Hydrogen peroxide (R00610, EC 1.5.3.1). Catalysed by sarcosine oxidase, subunit alpha: Bamb_4544; sarcosine oxidase, subunit beta: Bamb_4546; sarcosine oxidase, subunit delta: Bamb_4545; sarcosine oxidase, subunit gamma: Bamb_4543. Alternatively: Sarcosine + Tetrahydrofolate + Oxygen <=> Glycine + 5,10-Methylenetetrahydrofolate + Hydrogen peroxide (R12967, EC 1.5.3.24). Catalysed by sarcosine oxidase, subunit alpha: Bamb_4544; sarcosine oxidase, subunit beta: Bamb_4546; sarcosine oxidase, subunit delta: Bamb_4545; sarcosine oxidase, subunit gamma: Bamb_4543. Alternatively: Sarcosine + 2 Oxidized ferredoxin + H2O <=> Glycine + Formaldehyde + 2 Reduced ferredoxin + 2 H+ (R13029, EC 1.5.7.3). Catalysed by N,N-dimethylglycine/sarcosine dehydrogenase: Bamb_4494; N,N-dimethylglycine/sarcosine dehydrogenase ferredoxin subunit: Bamb_4493; N,N-dimethylglycine/sarcosine catabolism electron transfer flavoprotein subunit alpha: Bamb_4492; N,N-dimethylglycine/sarcosine catabolism electron transfer flavoprotein subunit beta: Bamb_4491.
(4) Glycine <=> L-Serine. 5,10-Methylenetetrahydrofolate + Glycine + H2O <=> Tetrahydrofolate + L-Serine (R00945, EC 2.1.2.1). Catalysed by glycine hydroxymethyltransferase: Bamb_0683, Bamb_4497, Bamb_5200, Bamb_5759.
(5) L-Serine => Pyruvate. L-Serine <=> Pyruvate + Ammonia (R00220, EC 4.3.1.17, 4.3.1.19). Catalysed by L-serine dehydratase: Bamb_0129, Bamb_4547; threonine dehydratase: Bamb_1934, Bamb_2787, Bamb_6018; L-serine/L-threonine ammonia-lyase: Bamb_1136.

## Threonine biosynthesis, aspartate => homoserine => threonine (module M00018, complete in this genome)
(1) L-Aspartate => 4-Phospho-L-aspartate. ATP + L-Aspartate <=> ADP + 4-Phospho-L-aspartate (R00480, EC 2.7.2.4). Catalysed by aspartate kinase: Bamb_2109.
(2) 4-Phospho-L-aspartate => L-Aspartate 4-semialdehyde. L-Aspartate 4-semialdehyde + Orthophosphate + NADP+ <=> 4-Phospho-L-aspartate + NADPH + H+ (R02291, EC 1.2.1.11). Catalysed by aspartate-semialdehyde dehydrogenase: Bamb_3344.
(3) L-Aspartate 4-semialdehyde <=> L-Homoserine. L-Homoserine + NAD+ <=> L-Aspartate 4-semialdehyde + NADH + H+ (R01773, EC 1.1.1.3). Catalysed by homoserine dehydrogenase: Bamb_1792, Bamb_4289. Alternatively: L-Homoserine + NADP+ <=> L-Aspartate 4-semialdehyde + NADPH + H+ (R01775, EC 1.1.1.3). Catalysed by homoserine dehydrogenase: Bamb_1792, Bamb_4289.
(4) L-Homoserine => O-Phospho-L-homoserine. ATP + L-Homoserine <=> ADP + O-Phospho-L-homoserine (R01771, EC 2.7.1.39). Catalysed by homoserine kinase type II: Bamb_3235.
(5) O-Phospho-L-homoserine => L-Threonine. O-Phospho-L-homoserine + H2O <=> L-Threonine + Orthophosphate (R01466, EC 4.2.3.1). Catalysed by threonine synthase: Bamb_1791.

## Ectoine degradation, ectoine => aspartate (module M00919, complete in this genome)
(1) Ectoine => N(alpha)-Acetyl-L-2,4-diaminobutyrate. Ectoine + H2O <=> N(alpha)-Acetyl-L-2,4-diaminobutyrate (R09800, EC 3.5.4.44). Catalysed by ectoine hydrolase: Bamb_6020.
(2) N(alpha)-Acetyl-L-2,4-diaminobutyrate => L-2,4-Diaminobutanoate. N(alpha)-Acetyl-L-2,4-diaminobutyrate + H2O <=> L-2,4-Diaminobutanoate + Acetate (R09801, EC 3.5.1.125). Catalysed by N2-acetyl-L-2,4-diaminobutanoate deacetylase: Bamb_6021.
(3) L-2,4-Diaminobutanoate => L-Aspartate 4-semialdehyde. L-Glutamate + L-Aspartate 4-semialdehyde <=> 2-Oxoglutarate + L-2,4-Diaminobutanoate (R06977, EC 2.6.1.76). Catalysed by diaminobutyrate-2-oxoglutarate transaminase: Bamb_6480; L-2,4-diaminobutyrate transaminase: Bamb_6024.
(4) L-Aspartate 4-semialdehyde => L-Aspartate. L-Aspartate 4-semialdehyde + NAD+ + H2O <=> L-Aspartate + NADH + H+ (R09805, EC 1.2.1.-). Catalysed by aspartate-semialdehyde dehydrogenase: Bamb_6023.

## Serine biosynthesis, glycerate-3P => serine (module M00020, complete in this genome)
(1) 3-Phospho-D-glycerate <=> 3-Phosphonooxypyruvate. 3-Phospho-D-glycerate + NAD+ <=> 3-Phosphonooxypyruvate + NADH + H+ (R01513, EC 1.1.1.95). Catalysed by D-3-phosphoglycerate dehydrogenase / 2-oxoglutarate reductase: Bamb_3187.
(2) 3-Phosphonooxypyruvate <=> O-Phospho-L-serine. O-Phospho-L-serine + 2-Oxoglutarate <=> 3-Phosphonooxypyruvate + L-Glutamate (R04173, EC 2.6.1.52). Catalysed by phosphoserine aminotransferase: Bamb_0918.
(3) O-Phospho-L-serine => L-Serine. O-Phospho-L-serine + H2O <=> L-Serine + Orthophosphate (R00582, EC 3.1.3.3). Catalysed by phosphoserine phosphatase: Bamb_1718.

## Betaine biosynthesis, choline => betaine (module M00555, complete in this genome)
(1) Choline => Betaine aldehyde. Choline + Acceptor <=> Betaine aldehyde + Reduced acceptor (R01025, EC 1.1.99.1). Catalysed by choline dehydrogenase: Bamb_4512.
(2) Betaine aldehyde => Betaine. Betaine aldehyde + NAD+ + H2O <=> Betaine + NADH + 2 H+ (R02565, EC 1.2.1.8). Catalysed by betaine-aldehyde dehydrogenase: Bamb_4511. Alternatively: Betaine aldehyde + NADP+ + H2O <=> Betaine + NADPH + 2 H+ (R02566, EC 1.2.1.8). Catalysed by betaine-aldehyde dehydrogenase: Bamb_4511.

## Glycine cleavage system (module M00621, complete in this genome)
(1) Glycine + Lipoylprotein <=> [Protein]-S8-aminomethyldihydrolipoyllysine + CO2 (R03425, EC 1.4.4.2). Catalysed by glycine cleavage system P protein (glycine dehydrogenase): Bamb_0131.
(2) [Protein]-S8-aminomethyldihydrolipoyllysine + Tetrahydrofolate <=> Dihydrolipoylprotein + 5,10-Methylenetetrahydrofolate + Ammonia (R04125, EC 2.1.2.10). Catalysed by glycine cleavage system T protein (aminomethyltransferase): Bamb_0133.
(3) Dihydrolipoylprotein => Lipoylprotein. Dihydrolipoylprotein + NAD+ <=> Lipoylprotein + NADH + H+ (R03815, EC 1.8.1.4). Catalysed by dihydrolipoyl dehydrogenase: Bamb_1126, Bamb_1392, Bamb_1974, Bamb_2172, Bamb_6503.
(4) From the substrate of step 2: Glycine + Tetrahydrofolate => Ammonia + 5,10-Methylenetetrahydrofolate. Glycine + Tetrahydrofolate + NAD+ <=> 5,10-Methylenetetrahydrofolate + Ammonia + CO2 + NADH + H+ (R01221, EC 1.4.1.27). Catalysed by glycine cleavage system P protein (glycine dehydrogenase): Bamb_0131; dihydrolipoyl dehydrogenase: Bamb_1126, Bamb_1392, Bamb_1974, Bamb_2172, Bamb_6503; glycine cleavage system T protein (aminomethyltransferase): Bamb_0133; glycine cleavage system H protein: Bamb_0132.

## Further reactions
  N(gamma)-Acetyldiaminobutyrate => Ectoine. N(gamma)-Acetyldiaminobutyrate <=> H2O + Ectoine (R06979, EC 4.2.1.108). Catalysed by L-ectoine synthase: Bamb_3987, Bamb_5030.
  5-Hydroxyectoine <=> (2S,3S)-2-Acetamido-3-hydroxy-4-aminobutyrate. 5-Hydroxyectoine + H2O <=> (2S,3S)-2-Acetamido-3-hydroxy-4-aminobutyrate (R13638, EC 3.5.4.44). Catalysed by ectoine hydrolase: Bamb_6020.
  (2S,3S)-2-Acetamido-3-hydroxy-4-aminobutyrate => 4-Amino-L-allothreonine. (2S,3S)-2-Acetamido-3-hydroxy-4-aminobutyrate + H2O <=> 4-Amino-L-allothreonine + Acetate (R13639, EC 3.5.1.125). Catalysed by N2-acetyl-L-2,4-diaminobutanoate deacetylase: Bamb_6021.
  L-Threonine <=> Glycine. L-Threonine <=> Glycine + Acetaldehyde (R00751, EC 4.1.2.48). Catalysed by threonine aldolase: Bamb_4817.
  Glycine <=> L-2-Amino-3-oxobutanoic acid. Acetyl-CoA + Glycine <=> CoA + L-2-Amino-3-oxobutanoic acid (R00371, EC 2.3.1.29). Catalysed by glycine C-acetyltransferase: Bamb_4972.
  Glycine <=> L-Allothreonine. L-Allothreonine <=> Glycine + Acetaldehyde (R06171, EC 4.1.2.48). Catalysed by threonine aldolase: Bamb_4817.
  L-Allothreonine => L-2-Amino-3-oxobutanoic acid. L-Allothreonine + NADP+ <=> L-2-Amino-3-oxobutanoic acid + NADPH + H+ (R10851, EC 1.1.1.381). Catalysed by 3-hydroxy acid dehydrogenase / malonic semialdehyde reductase: Bamb_0682.
  L-Threonine => 2-Oxobutanoate. L-Threonine <=> 2-Oxobutanoate + Ammonia (R00996, EC 4.3.1.19). Catalysed by threonine dehydratase: Bamb_1934, Bamb_2787, Bamb_6018; L-serine/L-threonine ammonia-lyase: Bamb_1136.
  L-Threonine => L-2-Amino-3-oxobutanoic acid. L-Threonine + NAD+ <=> L-2-Amino-3-oxobutanoic acid + NADH + H+ (R01465, EC 1.1.1.103). Catalysed by threonine 3-dehydrogenase: Bamb_4973.
  L-Serine <=> D-Serine (R00589, EC 5.1.1.10). Catalysed by amino-acid racemase: Bamb_2180.
  L-Serine => Phosphatidylserine. CDP-diacylglycerol + L-Serine <=> CMP + Phosphatidylserine (R01800, EC 2.7.8.8). Catalysed by CDP-diacylglycerol---serine O-phosphatidyltransferase: Bamb_2299.
  L-Serine => L-Tryptophan. L-Serine + Indoleglycerol phosphate <=> L-Tryptophan + D-Glyceraldehyde 3-phosphate + H2O (R02722, EC 4.2.1.20). Catalysed by tryptophan synthase alpha chain: Bamb_3350; tryptophan synthase beta chain: Bamb_3348.
  D-Glycerate <=> Hydroxypyruvate. D-Glycerate + NAD+ <=> Hydroxypyruvate + NADH + H+ (R01388, EC 1.1.1.81). Catalysed by glyoxylate/hydroxypyruvate/2-ketogluconate reductase: Bamb_0979, Bamb_1652; glyoxylate/hydroxypyruvate reductase: Bamb_3006, Bamb_4327, Bamb_6349.
  D-Glycerate <=> Hydroxypyruvate. D-Glycerate + NADP+ <=> Hydroxypyruvate + NADPH + H+ (R01392, EC 1.1.1.79, 1.1.1.81). Catalysed by glyoxylate/hydroxypyruvate/2-ketogluconate reductase: Bamb_0979, Bamb_1652; glyoxylate/hydroxypyruvate reductase: Bamb_3006, Bamb_4327, Bamb_6349.
  D-Glycerate => 2-Phospho-D-glycerate. D-Glycerate + ATP <=> 2-Phospho-D-glycerate + ADP (R08572, EC 2.7.1.165). Catalysed by glycerate 2-kinase: Bamb_1913.
  2-Phospho-D-glycerate <=> 3-Phospho-D-glycerate (R01518, EC 5.4.2.11). Catalysed by 2,3-bisphosphoglycerate-dependent phosphoglycerate mutase: Bamb_2912; 2,3-bisphosphoglycerate-dependent phosphoglycerate mutase: Bamb_0579.

## Compounds on the reference map, across all species
CO2; Ammonia; Pyruvate; Glycine; Glyoxylate; L-Aspartate; L-Serine; L-Tryptophan; L-Cysteine; Tetrahydrofolate; 2-Oxobutanoate; Choline; 5,10-Methylenetetrahydrofolate; Hydroxypyruvate; L-Threonine; 3-Phospho-D-glycerate; Sarcosine; D-Glycerate; L-Homoserine; Creatine; 5-Aminolevulinate; L-Aspartate 4-semialdehyde; Methylglyoxal; Trimethylamine; Betaine aldehyde; Guanidinoacetate; 2-Phospho-D-glycerate; Betaine; D-Serine; 1,3-Diaminopropane; O-Phospho-L-serine; N,N-Dimethylglycine; O-Phospho-L-homoserine; [Protein]-S8-aminomethyldihydrolipoyllysine; Aminoacetone; Lipoylprotein; L-Cystathionine; Phosphatidylserine; Dihydrolipoylprotein; 4-Phospho-L-aspartate; (R)-1-Aminopropan-2-ol; 3-Phosphonooxypyruvate; L-2,4-Diaminobutanoate; L-2-Amino-3-oxobutanoic acid; L-Allothreonine; Ectoine; N(gamma)-Acetyldiaminobutyrate; 5-Hydroxyectoine; N(alpha)-Acetyl-L-2,4-diaminobutyrate; (2S,3S)-2-Acetamido-3-hydroxy-4-aminobutyrate; 4-Amino-L-allothreonine

## Modules complete in this genome
  Serine biosynthesis, glycerate-3P => serine (M00020)
  Threonine biosynthesis, aspartate => homoserine => threonine (M00018)
  Betaine biosynthesis, choline => betaine (M00555)
  Glycine cleavage system (M00621)
  Betaine degradation, bacteria, betaine => pyruvate (M00975)
  Ectoine degradation, ectoine => aspartate (M00919)

## Related pathways
  Glycolysis / Gluconeogenesis; Citrate cycle (TCA cycle); Purine metabolism; Alanine, aspartate and glutamate metabolism; Cysteine and methionine metabolism; Valine, leucine and isoleucine biosynthesis; Lysine biosynthesis; Arginine and proline metabolism; Cyanoamino acid metabolism; D-Amino acid metabolism; Glycerophospholipid metabolism; Sphingolipid metabolism; Pyruvate metabolism; Glyoxylate and dicarboxylate metabolism; Propanoate metabolism; Methane metabolism; Porphyrin metabolism; Sulfur metabolism
